A KEGG organism pathway
Organism: Achromobacter ruhlandii SCCH3:ACH 33-1365
Derived from the reference map by orthology, which does not show that the pathway is active here.
Only part of this genome's gene assignments is listed here.

## Reactions
* GTP => 2,5-Diamino-6-(5-phospho-D-ribosylamino)pyrimidin-4(3H)-one. GTP + 4 H2O <=> Formate + 2,5-Diamino-6-(5-phospho-D-ribosylamino)pyrimidin-4(3H)-one + 2 Orthophosphate (R00425, EC 3.5.4.25). Catalysed by 3,4-dihydroxy 2-butanone 4-phosphate synthase / GTP cyclohydrolase II: ribB2 (AruCF_4346).
* D-Ribulose 5-phosphate => L-3,4-Dihydroxybutan-2-one 4-phosphate. D-Ribulose 5-phosphate <=> L-3,4-Dihydroxybutan-2-one 4-phosphate + Formate (R07281, EC 4.1.99.12). Catalysed by 3,4-dihydroxy 2-butanone 4-phosphate synthase / GTP cyclohydrolase II: ribB2.
* 5-Amino-6-(1-D-ribitylamino)uracil + L-3,4-Dihydroxybutan-2-one 4-phosphate => 6,7-Dimethyl-8-(D-ribityl)lumazine. 5-Amino-6-(1-D-ribitylamino)uracil + L-3,4-Dihydroxybutan-2-one 4-phosphate <=> 6,7-Dimethyl-8-(D-ribityl)lumazine + 2 H2O + Orthophosphate (R04457, EC 2.5.1.78). Catalysed by 6,7-dimethyl-8-ribityllumazine synthase: ribH (AruCF_4345).
* 6,7-Dimethyl-8-(D-ribityl)lumazine => Riboflavin. 2 6,7-Dimethyl-8-(D-ribityl)lumazine <=> Riboflavin + 5-Amino-6-(1-D-ribitylamino)uracil (R00066, EC 2.5.1.9). Catalysed by riboflavin synthase: ribE (AruCF_3341).
* Dimethylallyl phosphate + Reduced FMN => Prenylated FMNH2. Dimethylallyl phosphate + Reduced FMN <=> Prenylated FMNH2 + Orthophosphate (R11225, EC 2.5.1.129). Catalysed by flavin prenyltransferase: ubiX (AruCF_4736).

This pathway is Riboflavin metabolism - Achromobacter ruhlandii SCCH3:ACH 33-1365.
KEGG pathway aruh00740
Class: Metabolism > Metabolism of cofactors and vitamins
